Betaine biosynthesis via choline pathway in Cadophora malorum

Class: Amine and polyamine biosynthesis. Proteins placed by automatic annotation (unreviewed entries).

Sub-pathway: betaine aldehyde from choline (monooxygenase route)
Step 1 of 1: choline monooxygenase (EC 1.14.15.7). Genes: IFR04_001475 (A0A8H7WI58)
  choline + 2 reduced [2Fe-2S]-[ferredoxin] + O2 + 2 H(+) = betaine aldehyde hydrate + 2 oxidized [2Fe-2S]-[ferredoxin] + H2O [RHEA:17769]
